Organism: Ancylostoma duodenale. Proteins placed by automatic annotation (unreviewed entries).

Other members. Genes: ANCDUO_10622 (A0A0C2GDD2)

Pathway: FMN biosynthesis (cofactor biosynthesis) in Ancylostoma duodenale.
